Phytohormone action > ethylene > biosynthesis > regulatory substrate adaptor of CUL3-BTB E3 ubiquitin ligase (ETO)
Beta vulgaris, MapMan bin assignment (PLAZA 5.0)

Identifier: 11.5.1.3
Parent bin: Phytohormone action > ethylene > biosynthesis

Genes assigned to this bin (2):
- EL10Ac5g10498
- EL10Ac5g12517
